Pathway: DNA replication - Flagellimonas rhodophyticola
KEGG pathway frh03030
Organism: Flagellimonas rhodophyticola (Prokaryotes > Bacteria > Bacteroidota > Flagellimonas)
Derived from the reference map by orthology, which does not show that the pathway is active here.
Only part of this genome's gene assignments is listed here.
Class: Genetic Information Processing > Replication and repair

Genes:
  polA (ACOKFG_06215): DNA polymerase I [K02335; EC 2.7.7.7]
  dnaN (ACOKFG_10340): DNA polymerase III subunit beta [K02338; EC 2.7.7.7]
